Amino acids and related molecules in Streptomyces noursei ATCC 11455
Subsystem of EMBL GEMs Streptomyces noursei ATCC 11455, a genome-scale metabolic model of Streptomyces noursei ATCC 11455. It holds 10 reactions and 7 genes.
The model file names no subsystems; reactions are grouped by the subsystem or pathway that their identifiers have in BiGG, VMH, KEGG or MetaCyc, so a group may be only a fragment of its pathway.

1. Arginase, EC 3.5.3.1
   L-Arginine + H2O => Urea + L Ornithine  (cytosol)
   Genes: WP_067345763.1

2. Ornithine carbamoyltransferase, EC 2.1.3.3
   Carbamoyl phosphate + L Ornithine <=> L-Citrulline + H+ + Phosphate  (cytosol)
   Genes: WP_079143147.1

3. Ornithine transaminase, EC 2.6.1.13
   2-Oxoglutarate + L Ornithine => L-Glutamate + L-Glutamate 5-semialdehyde  (cytosol)
   Genes: WP_067347625.1

4. D alanyl aminopeptidase, EC 3.4.13.22
   D-Alanyl-D-alanine + H2O => 2 D-Alanine  (extracellular space)
   Genes: WP_067357625.1

5. Dihydroxy acid dehydratase  2 3 dihydroxy 3 methylpentanoate
   (R)-2,3-Dihydroxy-3-methylpentanoate => H2O + R 2 Oxo 3 methylpentanoate  (cytosol)

6. Isoleucine dehydrogenase, EC 1.4.1.20, 1.4.1.9
   H2O + L-Isoleucine + Nicotinamide adenine dinucleotide <=> H+ + Nicotinamide adenine dinucleotide - reduced + Ammonium + R 2 Oxo 3 methylpentanoate  (cytosol)
   Genes: WP_067358590.1

7. Gamma glutamyltransferase, EC 3.4.19, 3.4.19.13
   Reduced glutathione + H2O <=> Cys-Gly + L-Glutamate  (extracellular space)
   Genes: WP_067345882.1

8. Imidazolonepropionase, EC 3.5.2, 3.5.2.7
   H2O + 4-Imidazolone-5-propanoate => N-Formimidoyl-L-glutamate  (cytosol)
   Genes: WP_067350717.1

9. Formimidoylglutamase, EC 3.5.3.8
   H2O + N-Formimidoyl-L-glutamate => L-Glutamate + Formamide  (cytosol)

10. Sulfinoalanine decarboxylase, EC 4.1.1.15, 4.1.1.29
   L-Cysteate => CO2 + Taurine  (cytosol)

Genes: WP_067345763.1, WP_067357625.1, WP_067345882.1, WP_067358590.1, WP_067350717.1, WP_079143147.1, WP_067347625.1